EMBL GEMs Bradyrhizobium neotropicale BR 10247: Central Metabolism
Organism: Bradyrhizobium neotropicale BR 10247
5 reactions and 8 genes.
The model file names no subsystems; reactions are grouped by the subsystem or pathway that their identifiers have in BiGG, VMH, KEGG or MetaCyc, so a group may be only a fragment of its pathway.

- Flavin adenine dinucleotide oxidized + Glycerol 3-phosphate => Dihydroxyacetone phosphate + Flavin adenine dinucleotide reduced in the cytosol. Glycerol-3-phosphate dehydrogenase (FAD) (EC 1.1.99.5), encoded by WP_063681607.1.
- H+ + Nicotinamide adenine dinucleotide phosphate - reduced + Succinic semialdehyde <=> Gamma-hydroxybutyrate + Nicotinamide adenine dinucleotide phosphate in the cytosol. Gamma-hydroxybutyrate dehydrogenase (NADPH) (EC 1.1.1.-, 1.1.1.), encoded by WP_063677379.1.
- Myo-Inositol + Nicotinamide adenine dinucleotide => H+ + Nicotinamide adenine dinucleotide - reduced + 2-Inosose in the cytosol. Inositol 2-dehydrogenase (EC 1.1.1.18), encoded by WP_063676363.1 or WP_063680880.1.
- Acetoacetate + Succinyl-CoA => Acetoacetyl-CoA + Succinate in the cytosol. 3-oxoacid CoA-transferase (Succinyl-CoA: acetoacetate) (EC 2.8.3.5), encoded by WP_063677138.1 or WP_063677139.1 or WP_063681053.1 or (WP_063677138.1 and WP_063677139.1).
- ATP + Phosphate + Pyruvate => AMP + H+ + Phosphoenolpyruvate + Diphosphate in the cytosol. Pyruvate,phosphate dikinase. (EC 2.7.9.1), encoded by WP_063678688.1.